Path2Models BMID000000140919: Streptomycin biosynthesis
Organism: Xenopus laevis
4 reactions and 10 genes.
The model assigns no subsystems; reactions are grouped by the KEGG pathway of their KEGG reaction, so a group may be only a fragment of its pathway. Arrows are two-way because the pipeline did not curate directions.

- H(+) + beta-D-glucose 6-phosphate(2-) + ADP ⇌ ATP + D-glucopyranose in the intracellular. ATP:D-glucose 6-phosphotransferase (EC 2.7.1.1, 2.7.1.2), encoded by hk3.L or hk1.L or gck.L.
- beta-D-glucose 6-phosphate(2-) ⇌ 1D-myo-inositol 3-phosphate(2-) in the intracellular. 1D-myo-inositol-3-phosphate lyase (isomerizing) (EC 5.5.1.4), encoded by isyna1.S or isyna1.L.
- H2O + 1D-myo-inositol 3-phosphate(2-) ⇌ myo-inositol + phosphate in the intracellular. 1D-myo-Inositol 3-phosphate phosphohydrolase (EC 3.1.3.25), encoded by impa2.L or impa1.L or impa1.S or bpnt2.S or impa1.S.
- H2O + dTDP-4-dehydro-6-deoxy-alpha-D-glucose ⇌ dTDP-alpha-D-glucose in the intracellular. dTDPglucose 4,6-hydro-lyase (EC 4.2.1.46), encoded by tgds.S.